Organism: Homo sapiens
Evidence: text mining, prediction, high-throughput screens or automatic expansion of pathway diagrams; not curated as such by hand

Text-mined or predicted regulation:
CEBPA (CCAAT/enhancer-binding protein alpha) regulates transcription of [this gene product] [PAZAR, DoRothEA confidence D; PMID 20219941]
Transcription factors without a cited paper, each regulates transcription of [this gene product]: CTCF, EGR1, FOXP1, TFAP2C [PAZAR, DoRothEA confidence D]

Target: SLC2A7
Identifier: Q6PXP3
Protein name: Solute carrier family 2, facilitated glucose transporter member 7